One subsystem of Gut microbiome atlas model msp_0348, a genome-scale metabolic model of unclassified Catabacter (metagenomic species pangenome msp_0348): 17 reactions.
The model file names no subsystems; reactions are grouped by the subsystem or pathway that their identifiers have in BiGG, VMH, KEGG or MetaCyc, so a group may be only a fragment of its pathway.

reaction | equation | compartment | EC | gene rule | PMID
beta-D-Glucoside glucohydrolase | H2O + CELB => 2 beta-D-Glucose | cytosol | 3.2.1.21 | - | -
1,4-beta-D-Glucan glucohydrolase | H2O + CELB => 2 D-Glucose | cytosol | 3.2.1.74, 3.2.1.21 | - | -
Cellobiose:orthophosphate alpha-D-glucosyltransferase | Phosphate + H+ + CELB <=> D-Glucose + Glucose-1-phosphate | cytosol | 2.4.1.20 | - | -
Amylomaltase (maltotriose) | Maltose + Amylotriose <=> D-Glucose + Maltotetraose | cytosol | 2.4.1.25 | - | -
Amylomaltase (maltotetraose) | Maltose + Maltotetraose <=> D-Glucose + Maltopentaose | cytosol | 2.4.1.25 | - | -
Amylomaltase (maltopentaose) | Maltose + Maltopentaose <=> D-Glucose + Maltohexaose | cytosol | 2.4.1.25 | - | -
ATP:alpha-D-glucose-1-phosphate adenyltransferase | ATP + Glucose-1-phosphate <=> PPi + ADPglucose | cytosol | 2.7.7.27 | - | -
1,4-alpha-D-Glucan:orthophosphate alpha-D-glucosyltransferase | Phosphate + H+ + Starch <=> Glucose-1-phosphate + Amylose | cytosol | 2.4.1.1 | - | -
UDPglucuronate 4-epimerase | UDPglucuronate <=> UDPgalacturonate | cytosol | 5.1.3.6 | - | -
beta-D-Glucose 1-phosphate 1,6-phosphomutase | beta-D-Glucose 1-phosphate <=> beta-D-Glucose 6-phosphate | cytosol | 5.4.2.6 | - | -
Sucrose 6-phosphate fructohydrolase | H2O + 6-Phosphosucrose => D-glucose-6-phosphate + D-Fructose | cytosol | 3.2.1.26 | - | -
Cyclomaltodextrin dextrin-hydrolase (decyclizing) | H2O + Cyclomaltodextrin => Maltodextrin | cytosol | 3.2.1.54 | - | -
D-Glucoside glucohydrolase | H2O + D-Glucoside => D-Glucose + ROH | cytosol | 3.2.1.21 | - | -
1,4-alpha-D-Glucan maltohydrolase | Starch => 4 D-Glucose + Maltose | cytosol | 3.2.1.2 | - | -
alpha-D-Glucoside glucohydrolase | H2O + Maltose => 2 D-Glucose | cytosol | 3.2.1.20 | - | -
Maltose alpha-D-glucosylmutase | Maltose <=> TRHL | cytosol | 5.4.99.16 | - | -
alpha,alpha-Trehalose glucohydrolase | H2O + TRHL => 2 D-Glucose | cytosol | 3.2.1.28 | - | -

Subsystem: Starch and sucrose metabolism